Pathway: Carbon fixation in photosynthetic organisms - Porticoccus sp. Uisw_050_02
KEGG pathway port00710
Organism: Porticoccus sp. Uisw_050_02 (Prokaryotes > Bacteria > other Gammaproteobacteria > Porticoccus)
Genes are placed on KEGG's reference pathway by orthology. The organism may not use every step.
Only part of this genome's gene assignments is listed here.
Class: Metabolism > Energy metabolism

[Reactions]
  D-Glyceraldehyde 3-phosphate + Glycerone phosphate => D-Fructose 1,6-bisphosphate. D-Fructose 1,6-bisphosphate <=> Glycerone phosphate + D-Glyceraldehyde 3-phosphate (R01068, EC 4.1.2.13). Catalysed by fructose-bisphosphate aldolase, class II: fba (ABXT41_06515).
  D-Erythrose 4-phosphate + Glycerone phosphate => Sedoheptulose 1,7-bisphosphate. Sedoheptulose 1,7-bisphosphate <=> Glycerone phosphate + D-Erythrose 4-phosphate (R01829, EC 4.1.2.13). Catalysed by fructose-bisphosphate aldolase, class II: fba.
